# Glycine, serine and threonine metabolism - Hydrogenobacter thermophilus
KEGG pathway hth00260
Organism: Hydrogenobacter thermophilus (Prokaryotes > Bacteria > Aquificota > Hydrogenobacter)
The steps and any description are KEGG's general ones. This genome's genes are matched to them by orthology.
Class: Metabolism > Amino acid metabolism

[Threonine biosynthesis, aspartate => homoserine => threonine (module M00018, complete in this genome)]
1) L-Aspartate => 4-Phospho-L-aspartate. ATP + L-Aspartate <=> ADP + 4-Phospho-L-aspartate (R00480, EC 2.7.2.4). Catalysed by aspartate kinase: lysC (HTH_0440).
2) 4-Phospho-L-aspartate => L-Aspartate 4-semialdehyde. L-Aspartate 4-semialdehyde + Orthophosphate + NADP+ <=> 4-Phospho-L-aspartate + NADPH + H+ (R02291, EC 1.2.1.11). Catalysed by aspartate-semialdehyde dehydrogenase: asd (HTH_0589).
3) L-Aspartate 4-semialdehyde <=> L-Homoserine. L-Homoserine + NAD+ <=> L-Aspartate 4-semialdehyde + NADH + H+ (R01773, EC 1.1.1.3). Catalysed by homoserine dehydrogenase: thrA (HTH_0313). Alternatively: L-Homoserine + NADP+ <=> L-Aspartate 4-semialdehyde + NADPH + H+ (R01775, EC 1.1.1.3). Catalysed by homoserine dehydrogenase: thrA.
4) L-Homoserine => O-Phospho-L-homoserine. ATP + L-Homoserine <=> ADP + O-Phospho-L-homoserine (R01771, EC 2.7.1.39). Catalysed by homoserine kinase: thrB (HTH_1473).
5) O-Phospho-L-homoserine => L-Threonine. O-Phospho-L-homoserine + H2O <=> L-Threonine + Orthophosphate (R01466, EC 4.2.3.1). Catalysed by threonine synthase: thrC2 (HTH_1367), thrC1 (HTH_1418).

[Glycine cleavage system (module M00621, complete in this genome)]
1) Glycine + Lipoylprotein <=> [Protein]-S8-aminomethyldihydrolipoyllysine + CO2 (R03425, EC 1.4.4.2). Catalysed by glycine cleavage system P protein (glycine dehydrogenase) subunit 1: gcvP (HTH_1536); glycine cleavage system P protein (glycine dehydrogenase) subunit 2: HTH_0568.
2) [Protein]-S8-aminomethyldihydrolipoyllysine + Tetrahydrofolate <=> Dihydrolipoylprotein + 5,10-Methylenetetrahydrofolate + Ammonia (R04125, EC 2.1.2.10). Catalysed by glycine cleavage system T protein (aminomethyltransferase): gcvT (HTH_0609).
3) Dihydrolipoylprotein => Lipoylprotein. Dihydrolipoylprotein + NAD+ <=> Lipoylprotein + NADH + H+ (R03815, EC 1.8.1.4). Catalysed by dihydrolipoyl dehydrogenase: lpdA2 (HTH_1209), HTH_1496.
4) From the substrate of step 2: Glycine + Tetrahydrofolate => Ammonia + 5,10-Methylenetetrahydrofolate. Glycine + Tetrahydrofolate + NAD+ <=> 5,10-Methylenetetrahydrofolate + Ammonia + CO2 + NADH + H+ (R01221, EC 1.4.1.27). Catalysed by glycine cleavage system P protein (glycine dehydrogenase) subunit 1: gcvP; glycine cleavage system P protein (glycine dehydrogenase) subunit 2: HTH_0568; dihydrolipoyl dehydrogenase: lpdA2, HTH_1496; glycine cleavage system T protein (aminomethyltransferase): gcvT; glycine cleavage system H protein: gcvH1 (HTH_0934), gcvH2 (HTH_1287), gcvH5 (HTH_1535), gcvH4 (HTH_1874), gcvH3 (HTH_1877).

[Serine biosynthesis, glycerate-3P => serine (module M00020, partly present)]
1) 3-Phospho-D-glycerate <=> 3-Phosphonooxypyruvate. 3-Phospho-D-glycerate + NAD+ <=> 3-Phosphonooxypyruvate + NADH + H+ (R01513, EC 1.1.1.95). Catalysed by D-3-phosphoglycerate dehydrogenase / 2-oxoglutarate reductase: serA (HTH_1866).
2) 3-Phosphonooxypyruvate <=> O-Phospho-L-serine. Reaction R04173. No gene is listed for this step.
3) O-Phospho-L-serine => L-Serine. O-Phospho-L-serine + H2O <=> L-Serine + Orthophosphate (R00582, EC 3.1.3.3). Catalysed by phosphoserine phosphatase: pgmA (HTH_0103), HTH_0183.

[Further reactions]
  Glycine <=> L-Serine. 5,10-Methylenetetrahydrofolate + Glycine + H2O <=> Tetrahydrofolate + L-Serine (R00945, EC 2.1.2.1). Catalysed by glycine hydroxymethyltransferase: glyA (HTH_1832).
  L-Serine => L-Tryptophan. L-Serine + Indoleglycerol phosphate <=> L-Tryptophan + D-Glyceraldehyde 3-phosphate + H2O (R02722, EC 4.2.1.20). Catalysed by tryptophan synthase alpha chain: trpA (HTH_1703); tryptophan synthase beta chain: trpB1 (HTH_1036); tryptophan synthase beta chain: trpB2 (HTH_1065).
  2-Phospho-D-glycerate <=> 3-Phospho-D-glycerate (R01518, EC 5.4.2.12). Catalysed by 2,3-bisphosphoglycerate-independent phosphoglycerate mutase: HTH_1861.

[Modules complete in this genome]
  Threonine biosynthesis, aspartate => homoserine => threonine (M00018)
  Glycine cleavage system (M00621)
